# Citrate cycle (TCA cycle) - Mucilaginibacter geliditolerans
KEGG pathway mgei00020
Organism: Mucilaginibacter geliditolerans (Prokaryotes > Bacteria > Bacteroidota > Mucilaginibacter)
Genes are placed on KEGG's reference pathway by orthology. The organism may not use every step.
Only part of this genome's gene assignments is listed here.
Class: Metabolism > Carbohydrate metabolism

Reactions
- Enzyme N6-(dihydrolipoyl)lysine <=> Enzyme N6-(lipoyl)lysine. Enzyme N6-(dihydrolipoyl)lysine + NAD+ <=> Enzyme N6-(lipoyl)lysine + NADH + H+ (R07618, EC 1.8.1.4). Catalysed by dihydrolipoyl dehydrogenase: lpdA (HDF18_08640), lpdA (HDF18_23415).
- Succinyl-CoA <=> Succinate. ATP + Succinate + CoA <=> ADP + Orthophosphate + Succinyl-CoA (R00405, EC 6.2.1.5). Catalysed by succinyl-CoA synthetase alpha subunit: sucD (HDF18_12250); succinyl-CoA synthetase beta subunit: sucC (HDF18_06715).
- Fumarate <=> (S)-Malate. (S)-Malate <=> Fumarate + H2O (R01082, EC 4.2.1.2). Catalysed by fumarate hydratase, class II: fumC (HDF18_18735).
